Novobiocin biosynthesis - Stackebrandtia nassauensis
KEGG pathway sna00401
Organism: Stackebrandtia nassauensis (Prokaryotes > Bacteria > Actinomycetota > Stackebrandtia)
Projected from a reference pathway through KEGG orthologs, so not all of it need apply to this organism.
Class: Metabolism > Biosynthesis of other secondary metabolites

Reactions:
* L-Tyrosine <=> 3-(4-Hydroxyphenyl)pyruvate. L-Tyrosine + 2-Oxoglutarate <=> 3-(4-Hydroxyphenyl)pyruvate + L-Glutamate (R00734, EC 2.6.1.1, 2.6.1.9). Catalysed by aspartate aminotransferase: Snas_4950; histidinol-phosphate aminotransferase: Snas_3996, Snas_0289.
* Prephenate => 3-(4-Hydroxyphenyl)pyruvate. Prephenate + NAD+ <=> 3-(4-Hydroxyphenyl)pyruvate + CO2 + NADH + H+ (R01728, EC 1.3.1.12). Catalysed by prephenate dehydrogenase: Snas_0236.
